One subsystem of Gut microbiome atlas model msp_0231, a genome-scale metabolic model of unclassified Erysipelotrichaceae (metagenomic species pangenome msp_0231): 12 reactions.
The model file names no subsystems; reactions are grouped by the subsystem or pathway that their identifiers have in BiGG, VMH, KEGG or MetaCyc, so a group may be only a fragment of its pathway.

reaction | equation | compartment | EC | gene rule | PMID
rxn00735 | NADH + CO2 + 2-Oxobutyrate <-> NAD + D-erythro-3-Methylmalate | cytosol | 1.1.1.85 | - | -
rxn02751 | H2O + Citraconate <-> D-erythro-3-Methylmalate | cytosol | - | - | -
3-Carboxy-3-hydroxy-4-methylpentanoate 3-methyl-2-oxobutanoate-lyase | H2O + Acetyl-CoA + 3-Methyl-2-oxobutanoate -> CoA + H+ + 2-Isopropylmalate | cytosol | 2.3.3.13, 4.1.3.12 | - | -
2-Isopropylmalate hydro-lyase | 2-Isopropylmalate <-> H2O + 2-Isopropylmaleate | cytosol | 4.2.1.33 | - | -
3-Isopropylmalate hydro-lyase | 3-Isopropylmalate <-> H2O + 2-Isopropylmaleate | cytosol | 4.2.1.33 | - | -
(R)-2-Methylmalate hydro-lyase | D-Citramalate <-> H2O + Citraconate | cytosol | 4.2.1.35 | - | -
3-Isopropylmalate:NAD+ oxidoreductase | NAD + 3-Isopropylmalate <-> NADH + H+ + 2-isopropyl-3-oxosuccinate | cytosol | 1.1.1.85 | - | -
(R)-2,3-Dihydroxy-3-methylbutanoate:NADP+ oxidoreductase | NADPH + H+ + 2-Oxo-3-hydroxyisovalerate -> NADP + 2,3-Dihydroxy-isovalerate | cytosol | 1.1.1.86 | - | -
2-aceto-2-hydroxybutanoate synthase | Pyruvate + H+ + 2-Oxobutyrate -> CO2 + 2-Aceto-2-hydroxybutanoate | cytosol | 4.1.3.18 | - | -
(S)-2-Aceto-2-hydroxybutanoate:NADP+ oxidoreductase (isomerizing) | 2-Aceto-2-hydroxybutanoate <-> (R)-3-Hydroxy-3-methyl-2-oxopentanoate | cytosol | 1.1.1.86, 5.4.99.3 | - | -
(R)-2,3-Dihydroxy-3-methylpentanoate:NADP+ oxidoreductase | NADPH + H+ + (R)-3-Hydroxy-3-methyl-2-oxopentanoate -> NADP + 2,3-Dihydroxy-3-methylvalerate | cytosol | 1.1.1.86 | - | -
(R)-2,3-Dihydroxy-3-methylpentanoate hydro-lyase | 2,3-Dihydroxy-3-methylvalerate -> H2O + 3MOP | cytosol | 4.2.1.9 | - | -

Subsystem: Valine, leucine and isoleucine biosynthesis